Organism: Glycine max
Source: MapMan bin assignment (MapMan store resource 533)

Component (5):
- LOC100813940 (protein transport protein SEC23)
- LOC100789860 (protein transport protein SEC23)
- LOC100784000 (protein transport protein SEC23)
- LOC100803793 (protein transport protein SEC23)
- LOC100791527 (protein transport protein SEC23)

Component Sec24 (6):
- LOC102665806 (protein transport protein Sec24-like At3g07100)
- LOC100813263 (protein transport protein Sec24-like At4g32640)
- LOC100810009 (protein transport protein Sec24-like At3g07100)
- LOC100797752 (protein transport protein Sec24-like At4g32640)
- glyma.10g144500
- LOC100791083 (protein transport protein Sec24-like At3g07100)

MapMan bin: Vesicle trafficking > anterograde trafficking > Coat protein II (COPII) coatomer machinery > coat protein complex > Sec23/24 cargo adaptor subcomplex
Identifier: 22.1.1.1.3
Parent bin: Vesicle trafficking > anterograde trafficking > Coat protein II (COPII) coatomer machinery > coat protein complex
Child terms with annotated genes: Vesicle trafficking > anterograde trafficking > Coat protein II (COPII) coatomer machinery > coat protein complex > Sec23/24 cargo adaptor subcomplex > component Sec23 (5); Vesicle trafficking > anterograde trafficking > Coat protein II (COPII) coatomer machinery > coat protein complex > Sec23/24 cargo adaptor subcomplex > component Sec24 (6)
